L-lysine biosynthesis via DAP pathway in Hydrogenophaga aromaticivorans

Class: Amino-acid biosynthesis. Proteins placed by automatic annotation (unreviewed entries).

Sub-pathway: (S)-tetrahydrodipicolinate from L-aspartate
Step 1 of 4: aspartate kinase (EC 2.7.2.4). Genes: F3K02_09275 (A0A7Y8KWF6)
  L-aspartate + ATP = 4-phospho-L-aspartate + ADP [RHEA:23776]
Step 2 of 4: aspartate-semialdehyde dehydrogenase (EC 1.2.1.11). Genes: asd (F3K02_10725, A0A7Y8KX53)
  L-aspartate 4-semialdehyde + phosphate + NADP(+) = 4-phospho-L-aspartate + NADPH + H(+) [RHEA:24284]
Step 3 of 4: 4-hydroxy-tetrahydrodipicolinate synthase (EC 4.3.3.7). Genes: dapA (F3K02_26305, A0A7Y8H255)
  L-aspartate 4-semialdehyde + pyruvate = (2S,4S)-4-hydroxy-2,3,4,5-tetrahydrodipicolinate + H2O + H(+) [RHEA:34171]
Step 4 of 4: 4-hydroxy-tetrahydrodipicolinate reductase (EC 1.17.1.8). Genes: dapB (F3K02_01850, A0A7Y8GTN4)
  (S)-2,3,4,5-tetrahydrodipicolinate + NADP(+) + H2O = (2S,4S)-4-hydroxy-2,3,4,5-tetrahydrodipicolinate + NADPH + H(+) [RHEA:35331]
  (S)-2,3,4,5-tetrahydrodipicolinate + NAD(+) + H2O = (2S,4S)-4-hydroxy-2,3,4,5-tetrahydrodipicolinate + NADH + H(+) [RHEA:35323]

Sub-pathway: LL-2,6-diaminopimelate from (S)-tetrahydrodipicolinate (succinylase route)
Step 1 of 3: 2,3,4,5-tetrahydropyridine-2,6-dicarboxylate N-succinyltransferase (EC 2.3.1.117). Genes: dapD (F3K02_05975, A0A7Y8KWR7)
  (S)-2,3,4,5-tetrahydrodipicolinate + succinyl-CoA + H2O = (S)-2-succinylamino-6-oxoheptanedioate + CoA [RHEA:17325]
Step 3 of 3: succinyl-diaminopimelate desuccinylase (EC 3.5.1.18). Genes: dapE (F3K02_05985, A0A7Y8KW76), F3K02_14055 (A0A7Y8KXU0)
  N-succinyl-(2S,6S)-2,6-diaminopimelate + H2O = (2S,6S)-2,6-diaminopimelate + succinate [RHEA:22608]

Sub-pathway: DL-2,6-diaminopimelate from LL-2,6-diaminopimelate
Step 1 of 1: diaminopimelate epimerase (EC 5.1.1.7). Genes: dapF (F3K02_00615, A0A7Y8KV90)
  (2S,6S)-2,6-diaminopimelate = meso-2,6-diaminopimelate [RHEA:15393]

Sub-pathway: L-lysine from DL-2,6-diaminopimelate
Step 1 of 1: diaminopimelate decarboxylase (EC 4.1.1.20). Genes: lysA (F3K02_11560, A0A7Y8GWN6)
  meso-2,6-diaminopimelate + H(+) = L-lysine + CO2 [RHEA:15101]
